AGORA2 Rhodococcus equi 103S: Methionine and cysteine metabolism
Organism: Rhodococcus equi 103S
28 reactions and 34 genes.

1. homoserine O-trans-acetylase (HSERTA), EC 2.3.1.31
   Acetyl-CoA + L-homoserine ⇌ O-Acetyl-L-homoserine + CoA  (cytosol)
   Genes: 685727.3.3446.peg or 685727.3.4285.peg

2. O-Acetyl-L-homoserine acetate-lyase (AHSERL3), EC 2.5.1.49
   O-Acetyl-L-homoserine + Reduced thioredoxin + thiosulfate(2-) ⇌ Acetate + H+ + L-homocysteine + Sulfite + Oxidized thioredoxin  (cytosol)
   Genes: REQ_RS19300 or REQ_RS16885

3. cysteine synthase (Thiosulfate) (CYSS3r), EC 2.5.1.47
   O-Acetyl-L-serine + Reduced thioredoxin + thiosulfate(2-) ⇌ Acetate + L-cysteine + H+ + Sulfite + Oxidized thioredoxin  (cytosol)
   Genes: REQ_RS20195 or WP_013416980.1

4. Cysteine Desulfhydrase (CYSDS), EC 4.4.1.1
   L-cysteine + H2O → Hydrogen sulfide + Ammonium + Pyruvate  (cytosol)
   Genes: REQ_RS06285

5. cysteine synthase (CYSS), EC 2.5.1.47
   O-Acetyl-L-serine + Hydrogen sulfide → Acetate + L-cysteine + H+  (cytosol)
   Genes: 685727.3.1282_8.peg or 685727.3.4132_5.peg

6. O-succinylhomoserine lyase reversible (SHSL1r), EC 4.2.99.9
   L-cysteine + O-Succinyl-L-homoserine ⇌ L-cystathionine + H+ + Succinate  (cytosol)
   Genes: WP_013415280.1

7. Cystathionine G-Lyase (CYSTGL), EC 4.4.1.1
   L-cystathionine + H2O → 2-Oxobutanoate + L-cysteine + Ammonium  (cytosol)
   Genes: REQ_RS06285

8. O-succinylhomoserine lyase (H2S), irreversible (SHSL2), EC 4.2.99.9
   Hydrogen sulfide + O-Succinyl-L-homoserine → H+ + L-homocysteine + Succinate  (cytosol)
   Genes: REQ_RS19300 or WP_013417114.1 or REQ_RS16885

9. Adenosylhomocysteinase (AHC), EC 3.3.1.1
   S-Adenosyl-L-homocysteine + H2O ⇌ Adenosine + L-homocysteine  (cytosol)
   Genes: (WP_005518723.1 or REQ_RS16370) or (WP_013414939.1 or WP_005515433.1)

10. Cystathionine Beta-Synthase (CYSTS), EC 4.2.1.22
   L-homocysteine + L-serine → L-cystathionine + H2O  (cytosol)
   Genes: 685727.3.1282_8.peg or 685727.3.4132_5.peg

11. Methionine Synthase (METS), EC 2.1.1.13
   5-Methyltetrahydrofolate + L-homocysteine → H+ + L-methionine + 5,6,7,8-Tetrahydrofolate  (cytosol)
   Genes: 685727.3.2309.peg

12. Methionine Adenosyltransferase (METAT), EC 2.5.1.6
   ATP + H2O + L-methionine → S-Adenosyl-L-methionine + phosphate + Diphosphate  (cytosol)
   Genes: REQ_RS10650

13. Methyltransferase (5MTHCYST), EC 2.1.1.-
   5 Methyltetrahydropteroyltri L glutamate + S-Adenosyl-L-homocysteine + H+ ⇌ S-Adenosyl-L-methionine + Tetrahydropteroyltri L glutamate  (cytosol)
   Genes: REQ_RS04465 or REQ_RS18800

14. S-adenosyl-L-methionine:myricetin O-methyltransferase (AMETMOMt)
   S-Adenosyl-L-methionine + 3-O-Methylmyricetin ⇌ S-Adenosyl-L-homocysteine + H+ + 3,5-O-Dimethylmyricetin  (cytosol)
   Genes: WP_013415147.1

15. S-adenosylhomocysteine nucleosidase reversible (AHCYSNS_r), EC 3.2.2.9
   S-Adenosyl-L-homocysteine + H2O ⇌ Adenine + S-Ribosyl-L-homocysteine  (cytosol)
   Genes: REQ_RS15765 and REQ_RS15765

16. S-Adenosyl-L-methionine:myo-inositol 1-O-methyltransferase (AMMT)
   S-Adenosyl-L-methionine + myo-inositol ⇌ 1-O-Methyl-myo-inositol + S-Adenosyl-L-homocysteine + H+  (cytosol)
   Genes: REQ_RS06115 or WP_013415256.1

17. S-Adenosyl-L-methionine:Nalpha,Nalpha-dimethyl-L-histidine Nalpha-methyltransferase (ANADMHAMT)
   S-Adenosyl-L-methionine + Nalpha,Nalpha-Dimethyl-L-histidine ⇌ S-Adenosyl-L-homocysteine + H+ + Nalpha,Nalpha,Nalpha-Trimethyl-L-histidine  (cytosol)
   Genes: WP_013415256.1 or REQ_RS06115

18. S-adenosyl-L-methionine:S-adenosyl-L-methionine 3-amino-3-carboxypropyltransferase (AMTH3A3CPT)
   3 S-Adenosyl-L-methionine ⇌ 3 5-Methylthioadenosine + 4 H+ + Nicotianamine  (cytosol)
   Genes: REQ_RS20195 or WP_013416980.1

19. L-methionine-S-oxide reductase, reversible (METSOXR1r), EC 1.8.4.13, 1.8.4.14
   L-Methionine Sulfoxide + Reduced thioredoxin ⇌ H2O + L-methionine + Oxidized thioredoxin  (cytosol)
   Genes: REQ_RS00765

20. 5 methyltetrahydropteroyltriglutamate homocysteine S methyltransferase (MTHPTGHM), EC 2.1.1.14
   5 Methyltetrahydropteroyltri L glutamate + L-homocysteine → L-methionine + Tetrahydropteroyltri L glutamate  (cytosol)
   Genes: 685727.3.3834_18.peg or 685727.3.908_18.peg

21. 3-sulfolactate bisulfite-lyase (SLBSL)
   3-Sulfolactate ⇌ H+ + Pyruvate + Sulfite  (cytosol)
   Genes: REQ_RS02245

22. 3-Mercaptopyruvate:Cyanide Sulfurtransferase (HMR_6515), EC 2.8.1.2
   3-mercaptopyruvate + Sulfite → Pyruvate + thiosulfate(2-)  (cytosol)
   Genes: REQ_RS13250

23. homoserine O-succinyltransferase (HSST), EC 2.3.1.46
   L-homoserine + Succinyl-CoA → CoA + O-Succinyl-L-homoserine  (cytosol)
   Genes: 685727.3.966.peg

24. O-succinylhomoserine lyase (elimination) (SHSL4)
   H2O + O-Succinyl-L-homoserine → 2-Oxobutanoate + H+ + Ammonium + Succinate  (cytosol)
   Genes: WP_013415280.1

25. 3-Mercaptolactate:NAD+ Oxidoreductase (MCLOR), EC 1.1.1.27
   3-Mercaptolactate + NAD+ ⇌ H+ + 3-mercaptopyruvate + NADH  (cytosol)
   Genes: REQ_RS21115

26. 3-Mercaptopyruvate Sulfurtransferase (MCPST), EC 2.8.1.2
   hydrogen cyanide + 3-mercaptopyruvate → H+ + Pyruvate + thiocyanate  (cytosol)
   Genes: REQ_RS13250

27. RE3009C
   Phosphoadenosine phosphosulfate + Reduced thioredoxin → 2 H+ + adenosine 3,5-bismonophosphate(4-) + Sulfite + Oxidized thioredoxin  (cytosol)
   Genes: (REQ_RS14405 and REQ_RS14405) or WP_041674476.1

28. Serine acetyltransferase (EC 2.3.1.30) (SERATi)
   Acetyl-CoA + L-serine → O-Acetyl-L-serine + CoA  (cytosol)
   Genes: 685727.3.3174_4.peg or 685727.3.4131_1.peg